L-serine biosynthesis in Bifidobacterium canis

Class: Amino-acid biosynthesis. Proteins placed by automatic annotation (unreviewed entries).

Sub-pathway: L-serine from 3-phospho-D-glycerate
Step 1 of 3: phosphoglycerate dehydrogenase (EC 1.1.1.95); 2-oxoglutarate reductase (EC 1.1.1.399). Genes: GSD1FS_0074 (A0A7K1J2B6)
  (2R)-3-phosphoglycerate + NAD(+) = 3-phosphooxypyruvate + NADH + H(+) [RHEA:12641]
  (R)-2-hydroxyglutarate + NAD(+) = 2-oxoglutarate + NADH + H(+) [RHEA:49612]
Step 2 of 3: phosphoserine transaminase (EC 2.6.1.52). Genes: GSD1FS_1295 (A0A7K1J5T1)
  O-phospho-L-serine + 2-oxoglutarate = 3-phosphooxypyruvate + L-glutamate [RHEA:14329]
  4-(phosphooxy)-L-threonine + 2-oxoglutarate = (R)-3-hydroxy-2-oxo-4-phosphooxybutanoate + L-glutamate [RHEA:16573]
Step 3 of 3: phosphoserine phosphatase (EC 3.1.3.3). Genes: GSD1FS_1052 (A0A7K1J581)
  O-phospho-D-serine + H2O = D-serine + phosphate [RHEA:24873]
  O-phospho-L-serine + H2O = L-serine + phosphate [RHEA:21208]
